Organism: Geomonas silvestris. Proteins placed by automatic annotation (unreviewed entries).

Member: glycine hydroxymethyltransferase (EC 2.1.2.1). Genes: glyA (GMST_31380, A0A6V8MM48)
  (6R)-5,10-methylene-5,6,7,8-tetrahydrofolate + glycine + H2O = (6S)-5,6,7,8-tetrahydrofolate + L-serine [RHEA:15481]
Member: methylenetetrahydrofolate reductase (NADH) (EC 1.5.1.54); methylenetetrahydrofolate reductase [NAD(P)H] (EC 1.5.1.20). Genes: metF (GMST_26230, A0A6V8MJY7)
  (6S)-5-methyl-5,6,7,8-tetrahydrofolate + NAD(+) = (6R)-5,10-methylene-5,6,7,8-tetrahydrofolate + NADH + H(+) [RHEA:19821]
Member: methenyltetrahydrofolate cyclohydrolase (EC 3.5.4.9); methylenetetrahydrofolate dehydrogenase (NADP(+)) (EC 1.5.1.5). Genes: folD1 (GMST_34120, A0A6V8MMK1)
  (6R)-5,10-methenyltetrahydrofolate + H2O = (6R)-10-formyltetrahydrofolate + H(+) [RHEA:23700]
  (6R)-5,10-methylene-5,6,7,8-tetrahydrofolate + NADP(+) = (6R)-5,10-methenyltetrahydrofolate + NADPH [RHEA:22812]
Other members. Genes: metF-2 (GMST_21740, A0A6V8MJJ2)

Pathway: tetrahydrofolate interconversion (one-carbon metabolism) in Geomonas silvestris.
